Alpha-ribazole biosynthesis in Candidatus Paraburkholderia kirkii UZHbot1

Class: Nucleoside biosynthesis. Proteins placed by automatic annotation (unreviewed entries).

Sub-pathway: alpha-ribazole from 5,6-dimethylbenzimidazole
Step 1 of 2: nicotinate-nucleotide--dimethylbenzimidazole phosphoribosyltransferase (EC 2.4.2.21). Genes: cobT (BKIR_c62_5025, G4MG30)
  5,6-dimethylbenzimidazole + nicotinate beta-D-ribonucleotide = alpha-ribazole 5'-phosphate + nicotinate + H(+) [RHEA:11196]
